# Coenzyme metabolism > prenylquinone biosynthesis > ubiquinone biosynthesis > hydroxylase (COQ6)

Organism: Chenopodium quinoa
Source: MapMan bin assignment (MapMan store resource 546)

Genes assigned to this bin (2):
- aur62001295-ra
- aur62025680-ra

Identifier: 7.8.3.4
Parent bin: Coenzyme metabolism > prenylquinone biosynthesis > ubiquinone biosynthesis
